Organism: Allium sativum
Source: MapMan bin assignment (PLAZA 5.0)

Genes assigned to this bin (7):
Asa5G02587, Asa5G02582, Asa6G02236, Asa2G00341, Asa3G01112, Asa2G03958, Asa2G03954

MapMan bin: Protein homeostasis > autophagy > phagophore expansion > membrane shuttling > ATG9-2-18 membrane-recruiting complex > component ATG18
Identifier: 19.3.3.5.1.3
Parent bin: Protein homeostasis > autophagy > phagophore expansion > membrane shuttling > ATG9-2-18 membrane-recruiting complex
